caffeoylglucarate biosynthesis

Organism: Linum usitatissimum
Source: FlaxCyc enzyme list, placed on PMN pathways by enzyme name (computationally predicted pathway/genome database)

Reaction steps:
1. trans-caffeate + coenzyme A + ATP => (E)-caffeoyl-CoA + AMP + diphosphate (EC 6.2.1.12; RXN-1126)
   no enzyme is linked to this step in the database
2. (E)-caffeoyl-CoA + L-quinate <=> chlorogenate + coenzyme A (EC 2.3.1; RXN-2622)
   no enzyme is linked to this step in the database
3. D-glucarate + chlorogenate => 2-O-caffeoylglucarate + L-quinate (EC 2.3.1.98; 2.3.1.98-RXN)
   enzyme: chlorogenic acid:glucaric acid O-caffeoyltransferase, encoded by LUS10020657.G, LUS10011338.G, LUS10023008.G, LUS10012693.G, LUS10002389.G

Genes (5): LUS10020657.G, LUS10011338.G, LUS10023008.G, LUS10012693.G, LUS10002389.G

Identifier: PWY-6673
Pathway class: Phenylpropanoid Derivative Biosynthesis
Linked pathways: trans-caffeate -> phenylpropanoid biosynthesis, initial reactions
Evidence in the reference record: computational

Summary (from the reference record of this pathway):
In Solanum lycopersicum cotyledons, the major intermediates of phenylpropanoid metabolism are chlorogenic acid and 2-O-caffeoylglucarate. In quantitative analysis these two compounds appear to be in a precursor-product relation. Protein extracts of tomato cotyledons were able to catalyze the formation of caffeoylglucaric acid when chlorogenic acid was supplied as the acyl donor [PMID 16665274]. Glucaric acid is the oxidation product of glucose and 2-O-caffeoylglucarate is the acylated product. The biosynthesis of the hydrocinnamic acid esters has for long been thought be similar to the caffeic acid ester, the chlorogenic acid. Alternate routes of enzymic synthesis are being pursued such as the possibility of chlorogenic acid acting as an acyl donor molecule for caffeoyltransferases [PMID 16667263]. Leaves of Solanum lycopersicum plants accumulate caffeate esters with quinate, glucarate and galactarate. These esters are formed by the action of three enzymes; caffeate CoA ligase, caffeoyl-CoA quinate caffeoyltransferase and chlorogenate-glucarate caffeoyltransferase as shown in the above pathway [PMID 20880851].
